Organism: Bombus impatiens. Proteins placed by automatic annotation (unreviewed entries).

Sub-pathway: AMP from adenine
Step 1 of 1: adenine phosphoribosyltransferase (EC 2.4.2.7). Genes: LOC100746243 (A0A6P3DR61)
  AMP + diphosphate = 5-phospho-alpha-D-ribose 1-diphosphate + adenine [RHEA:16609]

Sub-pathway: AMP from adenosine
Step 1 of 1: adenosine kinase (EC 2.7.1.20). Genes: LOC100747571 (A0A6P3DTU3), LOC100743628 (A0A6P3UW72)
  adenosine + ATP = AMP + ADP + H(+) [RHEA:20824]

Pathway: AMP biosynthesis via salvage pathway (purine metabolism) in Bombus impatiens.
